Organism: Kocuria rosea subsp. polaris. Proteins placed by automatic annotation (unreviewed entries).

Member: 6-carboxytetrahydropterin synthase (EC 4.1.2.50). Genes: GY22_00620 (A0A0A6VVM2)
  7,8-dihydroneopterin 3'-triphosphate + H2O = 6-carboxy-5,6,7,8-tetrahydropterin + triphosphate + acetaldehyde + 2 H(+) [RHEA:27966]

Pathway: 7-cyano-7-deazaguanine biosynthesis (purine metabolism) in Kocuria rosea subsp. polaris.
